A KEGG organism pathway
Organism: Sinorhizobium terangae (Prokaryotes > Bacteria > Alphaproteobacteria > Sinorhizobium)
Projected from a reference pathway through KEGG orthologs, so not all of it need apply to this organism.

[Interactions and regulation (reference wiring, genes placed by orthology)]
* traI/QA637_30850 [traI] is linked to QA637_30775 [traR]/QA637_30795 [traR]/QA637_25655 [traR] via N-(3-Oxooctanoyl)homoserine lactone.
* QA637_30775 [traR]/QA637_30795 [traR]/QA637_25655 [traR] induces expression of traI/QA637_30850 [traI] and trbB group (trbB, trbJ, trbL, trbG, trbH, trbI, QA637_30840 [trbC], QA637_30835 [trbD], QA637_30830 [trbE], QA637_30815 [trbF]).
* QA637_30790 [traM] inhibits QA637_30775 [traR]/QA637_30795 [traR]/QA637_25655 [traR].
* QA637_30775 [traR]/QA637_30795 [traR]/QA637_25655 [traR] induces expression of QA637_30790 [traM].
* QA637_00555 [crp] induces expression of QA637_08135 [zur].
* QA637_07790 [sinI] is linked to QA637_07785 [sinR] via N-Acyl-L-homoserine lactone.
* QA637_07785 [sinR] induces expression of QA637_07790 [sinI].

[Genes]
* hfq (QA637_05535): RNA chaperone Hfq [K03666]
* QA637_07850: 3-deoxy-7-phosphoheptulonate synthase class II [K01626; EC 2.5.1.54]
* QA637_09860: PhzF family phenazine biosynthesis protein [K06998; EC 5.3.3.17]
* QA637_14020: PhzF family phenazine biosynthesis protein [K06998; EC 5.3.3.17]
* QA637_21245: response regulator transcription factor [K07667]
* QA637_30850: acyl-homoserine-lactone synthase [K22955; EC 2.3.1.184]
* traI (QA637_25735): acyl-homoserine-lactone synthase TraI [K22955; EC 2.3.1.184]
* QA637_30775: autoinducer binding domain-containing protein [K19732]
* QA637_30795: autoinducer binding domain-containing protein [K19732]
* QA637_25655: autoinducer binding domain-containing protein [K19732]
* trbB (QA637_30845): P-type conjugative transfer ATPase TrbB [K20527; EC 7.4.2.8]
* QA637_30840: TrbC/VirB2 family protein [K20528]
* QA637_30835: conjugal transfer protein TrbD [K20529]
* QA637_30830: conjugal transfer protein TrbE [K20530; EC 7.4.2.8]
* trbJ (QA637_30825): P-type conjugative transfer protein TrbJ [K20266]
* trbL (QA637_30820): P-type conjugative transfer protein TrbL [K07344]
* QA637_30815: conjugal transfer protein TrbF [K20531]
* trbG (QA637_30810): P-type conjugative transfer protein TrbG [K20532]
* trbH (QA637_30805): conjugal transfer protein TrbH [K20267]
* trbI (QA637_30800): IncP-type conjugal transfer protein TrbI [K20533]
* QA637_30790: transcriptional repressor TraM [K20272]
* QA637_11145: ABC transporter substrate-binding protein [K02055]
* QA637_11330: ABC transporter substrate-binding protein [K02055]
* QA637_12855: ABC transporter substrate-binding protein [K02055]
* QA637_19435: extracellular solute-binding protein [K02055]
* QA637_24735: PotD/PotF family extracellular solute-binding protein [K02055]
* QA637_25675: ABC transporter substrate-binding protein [K02055]
* QA637_11155: ABC transporter permease [K02053]
* QA637_11345: ABC transporter permease [K02053]
* QA637_12840: ABC transporter permease [K02053]
* QA637_19450: ABC transporter permease subunit [K02053]
* QA637_24745: ABC transporter permease [K02053]
* QA637_25685: ABC transporter permease [K02053]
* QA637_11150: ABC transporter permease subunit [K02054]
* QA637_11340: ABC transporter permease [K02054]
* QA637_12845: ABC transporter permease [K02054]
* QA637_19445: sugar ABC transporter permease [K02054]
* QA637_24740: ABC transporter permease [K02054]
* QA637_25680: ABC transporter permease [K02054]
* QA637_11160: ABC transporter ATP-binding protein [K02052]
* QA637_11335: ABC transporter ATP-binding protein [K02052]
* QA637_12850: ABC transporter ATP-binding protein [K02052]
* QA637_19440: ABC transporter ATP-binding protein [K02052]
* QA637_24730: ABC transporter ATP-binding protein [K02052]
* QA637_25690: ABC transporter ATP-binding protein [K02052]
* QA637_02705: branched-chain amino acid ABC transporter substrate-binding protein [K01999]
* QA637_07375: branched-chain amino acid ABC transporter substrate-binding protein [K01999]
* QA637_12750: branched-chain amino acid ABC transporter substrate-binding protein [K01999]
* QA637_15130: ABC transporter substrate-binding protein [K01999]
* QA637_19775: ABC transporter substrate-binding protein [K01999]
* QA637_22665: amino acid ABC transporter substrate-binding protein [K01999]
* QA637_22740: ABC transporter substrate-binding protein [K01999]
* QA637_03970: branched-chain amino acid ABC transporter permease [K01997]
* QA637_12775: branched-chain amino acid ABC transporter permease LivH [K01997]
* QA637_15145: branched-chain amino acid ABC transporter permease [K01997]
* QA637_19780: branched-chain amino acid ABC transporter permease [K01997]
* QA637_22680: branched-chain amino acid ABC transporter permease [K01997]
* QA637_22755: branched-chain amino acid ABC transporter permease [K01997]
* livM (QA637_12770): high-affinity branched-chain amino acid ABC transporter permease LivM [K01998]
* QA637_15150: branched-chain amino acid ABC transporter permease [K01998]
* QA637_19785: branched-chain amino acid ABC transporter permease [K01998]
* QA637_22685: branched-chain amino acid ABC transporter permease [K01998]
* QA637_22760: branched-chain amino acid ABC transporter permease [K01998]
* QA637_12765: ABC transporter ATP-binding protein [K01995]
* QA637_15135: ABC transporter ATP-binding protein [K01995]
* QA637_19790: ABC transporter ATP-binding protein [K01995]
* QA637_22670: ABC transporter ATP-binding protein [K01995]
* QA637_22745: ABC transporter ATP-binding protein [K01995]
* QA637_12760: ABC transporter ATP-binding protein [K01996]
* QA637_15080: ABC transporter ATP-binding protein [K01996]
* QA637_15140: ABC transporter ATP-binding protein [K01996]
* QA637_19795: ABC transporter ATP-binding protein [K01996]
* QA637_22750: ABC transporter ATP-binding protein [K01996]
* QA637_22675: ABC transporter ATP-binding protein [K01996]
* QA637_20740: pectate lyase [K01728; EC 4.2.2.2]
* QA637_00615: long-chain fatty acid--CoA ligase [K01897; EC 6.2.1.3]
* QA637_22390: acyl-CoA synthetase [K01897; EC 6.2.1.3]
* QA637_17270: class I adenylate-forming enzyme family protein [K01897; EC 6.2.1.3]
* QA637_00555: Crp/Fnr family transcriptional regulator [K10914]
* QA637_08135: Fur family transcriptional regulator [K09823]
* ribD (QA637_04185): bifunctional diaminohydroxyphosphoribosylaminopyrimidine deaminase/5-amino-6-(5-phosphoribosylamino)uracil reductase RibD [K11752; EC 3.5.4.26, 1.1.1.193]
* QA637_07790: acyl-homoserine-lactone synthase [K22968; EC 2.3.1.184]
* QA637_07785: LuxR C-terminal-related transcriptional regulator [K19733]
* QA637_24090: peptide ABC transporter substrate-binding protein [K15580]
* oppB (QA637_24085): oligopeptide ABC transporter permease OppB [K15581]
* QA637_24080: ABC transporter permease subunit [K15582]
* QA637_24075: ABC transporter ATP-binding protein [K10823, K15583]
* QA637_06310: extracellular solute-binding protein [K02035]
* QA637_06870: ABC transporter substrate-binding protein [K02035]
* QA637_11280: ABC transporter substrate-binding protein [K02035]
* QA637_11305: ABC transporter substrate-binding protein [K02035]
* QA637_12435: ABC transporter substrate-binding protein [K02035]
* QA637_20905: ABC transporter substrate-binding protein [K02035]
* QA637_23650: ABC transporter substrate-binding protein [K02035]
* QA637_24915: ABC transporter substrate-binding protein [K02035]
* QA637_25525: ABC transporter substrate-binding protein [K02035]
* QA637_28280: ABC transporter substrate-binding protein [K02035]
* QA637_30250: ABC transporter substrate-binding protein [K02035]
* QA637_06875: ABC transporter permease [K02033]
* QA637_11285: ABC transporter permease [K02033]
* QA637_12430: ABC transporter permease [K02033]
* QA637_20910: ABC transporter permease [K02033]
* QA637_23665: ABC transporter permease [K02033]
* QA637_24910: ABC transporter permease [K02033]
* QA637_25530: ABC transporter permease [K02033]
* QA637_28275: ABC transporter permease [K02033]
* QA637_30245: ABC transporter permease [K02033]
* QA637_06880: ABC transporter permease [K02034]
* QA637_11290: ABC transporter permease [K02034]
* QA637_12425: ABC transporter permease [K02034]
* QA637_20915: ABC transporter permease [K02034]
* QA637_23660: ABC transporter permease [K02034]
* QA637_24905: ABC transporter permease [K02034]
* QA637_25535: ABC transporter permease [K02034]
* QA637_28270: ABC transporter permease subunit [K02034]
* QA637_30240: ABC transporter permease [K02034]
* QA637_06885: ABC transporter ATP-binding protein [K02031]
* QA637_11295: ABC transporter ATP-binding protein [K02031]
* QA637_12420: ABC transporter ATP-binding protein [K02031]
* QA637_20900: ABC transporter ATP-binding protein [K02031]
* QA637_23655: ABC transporter ATP-binding protein [K02031]
* QA637_24900: ABC transporter ATP-binding protein [K02031]
* QA637_25540: ABC transporter ATP-binding protein [K02031]
* QA637_28265: ABC transporter ATP-binding protein [K02031]
* QA637_30235: ABC transporter ATP-binding protein [K02031]
* QA637_06890: ABC transporter ATP-binding protein [K02032]
* QA637_12415: ABC transporter ATP-binding protein [K02032]
* QA637_28260: ABC transporter ATP-binding protein [K02032]
* yidC (QA637_00430): membrane protein insertase YidC [K03217]
* secD (QA637_00975): protein translocase subunit SecD [K12257]
* secDF (QA637_05900): protein translocase subunit SecDF [K12257]
* secE (QA637_04880): preprotein translocase subunit SecE [K03073]
* secG (QA637_05410): preprotein translocase subunit SecG [K03075]
* secY (QA637_05050): preprotein translocase subunit SecY [K03076]
* yajC (QA637_05895): preprotein translocase subunit YajC [K03210]
* secA (QA637_13335): preprotein translocase subunit SecA [K03070; EC 7.4.2.8]
* ftsY (QA637_16100): signal recognition particle-docking protein FtsY [K03110]
* secB (QA637_16730): protein-export chaperone SecB [K03071]
* ffh (QA637_16070): signal recognition particle protein [K03106; EC 3.6.5.4]

The pathway described above: Quorum sensing - Sinorhizobium terangae
KEGG pathway steg02024
Class: Cellular Processes > Cellular community - prokaryotes
